Organism: Chlamydia poikilotherma. Proteins placed by automatic annotation (unreviewed entries).

Sub-pathway: phosphatidylethanolamine from CDP-diacylglycerol
Step 2 of 2: phosphatidylserine decarboxylase (EC 4.1.1.65). Genes: psd (C834K_0955, A0A3B0PX24)
  a 1,2-diacyl-sn-glycero-3-phospho-L-serine + H(+) = a 1,2-diacyl-sn-glycero-3-phosphoethanolamine + CO2 [RHEA:20828]

Pathway: phosphatidylethanolamine biosynthesis (phospholipid metabolism) in Chlamydia poikilotherma.
